Protein modification > targeting peptide maturation > plastid
Brassica napus, MapMan bin assignment (PLAZA 5.0)

Identifier: 18.11.3
Parent bin: Protein modification > targeting peptide maturation
Child terms with annotated genes: Protein modification > targeting peptide maturation > plastid > plastidial protease (EGY) (4); Protein modification > targeting peptide maturation > plastid > plastidial inner envelope protease (AraSP) (4); Protein modification > targeting peptide maturation > plastid > carboxy-terminal processing peptidase (CtpA) (6); Protein modification > targeting peptide maturation > plastid > plastidic signal peptidase (PLSP/TPP) (10); Protein modification > targeting peptide maturation > plastid > stromal processing peptidase (SPP) (2)

Protein modification > targeting peptide maturation > plastid > plastidial protease (EGY) (4):
- A03p02430
- C06p17350
- A05p16500
- C03p02760

Protein modification > targeting peptide maturation > plastid > plastidial inner envelope protease (AraSP) (4):
A05p13230, A10p03670, C04p17170, C05p03380

Protein modification > targeting peptide maturation > plastid > carboxy-terminal processing peptidase (CtpA) (6):
A09p50530, A03p50680, C09p28570, C08p33260, A09p22330, C07p49070

Protein modification > targeting peptide maturation > plastid > plastidic signal peptidase (PLSP/TPP) (10):
- C04p59340
- A04p23190
- A03p17030
- A10p05430
- A09p66730
- C07p11570
- C08p50960
- A07p07680
- C05p05010
- A09p13830

Protein modification > targeting peptide maturation > plastid > stromal processing peptidase (SPP) (2):
C09p25020, A09p19660
